Polypeptide chain elongation in Dokdonella fugitiva

Class: Protein biosynthesis. Proteins placed by automatic annotation (unreviewed entries).

Other members. Genes: efp (EV148_102178, A0A4R2IC62), efp (FHW12_002179, A0A839EW15)
